Cellulose degradation in Paraphaeosphaeria sporulosa

Class: Glycan metabolism. Proteins placed by automatic annotation (unreviewed entries).

Other members. Genes: CC84DRAFT_1157382 (A0A177BXH1), CC84DRAFT_1128909 (A0A177C0I5), CC84DRAFT_1262846 (A0A177C599), CC84DRAFT_1087774 (A0A177CIY1)
